# Tyrosine metabolism - Streptomyces cavourensis
KEGG pathway scav00350
Organism: Streptomyces cavourensis (Prokaryotes > Bacteria > Actinomycetota > Streptomyces)
The steps and any description are KEGG's general ones. This genome's genes are matched to them by orthology.
Class: Metabolism > Amino acid metabolism

## Tyrosine degradation, tyrosine => homogentisate (module M00044, partly present)
1. L-Tyrosine <=> 3-(4-Hydroxyphenyl)pyruvate. L-Tyrosine + 2-Oxoglutarate <=> 3-(4-Hydroxyphenyl)pyruvate + L-Glutamate (R00734, EC 2.6.1.1, 2.6.1.9). Catalysed by aspartate aminotransferase: CVT27_01150, CVT27_20535; histidinol-phosphate aminotransferase: CVT27_06000, CVT27_06935, hisC (CVT27_16590).
2. 3-(4-Hydroxyphenyl)pyruvate => Homogentisate. 3-(4-Hydroxyphenyl)pyruvate + Oxygen <=> Homogentisate + CO2 (R02521, EC 1.13.11.27). Catalysed by 4-hydroxyphenylpyruvate dioxygenase: hppD (CVT27_11190).
3. Homogentisate => 4-Maleylacetoacetate. Homogentisate + Oxygen <=> 4-Maleylacetoacetate (R02519, EC 1.13.11.5). Catalysed by homogentisate 1,2-dioxygenase: CVT27_05180.
4. 4-Maleylacetoacetate => 4-Fumarylacetoacetate. Reaction R03181. No gene is listed for this step.
5. 4-Fumarylacetoacetate => Acetoacetate + Fumarate. Acetoacetate + Fumarate <=> 4-Fumarylacetoacetate + H2O (R01364, EC 3.7.1.2). Catalysed by fumarylacetoacetase: fahA (CVT27_20265).

## Catecholamine biosynthesis, tyrosine => dopamine => noradrenaline => adrenaline (module M00042, partly present)
1. L-Tyrosine => 3,4-Dihydroxy-L-phenylalanine. L-Tyrosine + Oxygen <=> 3,4-Dihydroxy-L-phenylalanine + H2O (R00731, EC 1.14.18.1). Catalysed by tyrosinase: CVT27_01085, CVT27_31670.
2. 3,4-Dihydroxy-L-phenylalanine => Dopamine. 3,4-Dihydroxy-L-phenylalanine <=> Dopamine + CO2 (R02080, EC 4.1.1.28). Catalysed by aromatic-L-amino-acid/L-tryptophan decarboxylase: CVT27_13230.
3. Dopamine => L-Noradrenaline. Reaction R02535. No gene is listed for this step.
4. L-Noradrenaline => L-Adrenaline. Reaction R02533. No gene is listed for this step.

## Further reactions
  5,6-Dihydroxyindole => Indole-5,6-quinone. 2 5,6-Dihydroxyindole + Oxygen <=> 2 Indole-5,6-quinone + 2 H2O (R04884, EC 1.14.18.1). Catalysed by tyrosinase: CVT27_01085, CVT27_31670.
  L-Tyrosine => Tyramine. L-Tyrosine <=> Tyramine + CO2 (R00736, EC 4.1.1.28). Catalysed by aromatic-L-amino-acid/L-tryptophan decarboxylase: CVT27_13230.
  Tyramine => 4-Hydroxyphenylacetaldehyde. Tyramine + H2O + Oxygen <=> 4-Hydroxyphenylacetaldehyde + Ammonia + Hydrogen peroxide (R02382, EC 1.4.3.4). Catalysed by monoamine oxidase: CVT27_09790.
  Maleylpyruvate <=> 3-Fumarylpyruvate (R03868, EC 5.2.1.4). Catalysed by maleylpyruvate isomerase: CVT27_06375.
  4-Hydroxyphenylacetaldehyde => 4-Hydroxyphenylethanol. 4-Hydroxyphenylethanol + NAD+ <=> 4-Hydroxyphenylacetaldehyde + NADH + H+ (R04304, EC 1.1.1.90). Catalysed by aryl-alcohol dehydrogenase: CVT27_32585.
  L-Tyrosine => Dopaquinone. 3,4-Dihydroxy-L-phenylalanine + L-Tyrosine + Oxygen <=> Dopaquinone + 3,4-Dihydroxy-L-phenylalanine + H2O (R02078, EC 1.14.18.1). Catalysed by tyrosinase: CVT27_01085, CVT27_31670.
  Succinate semialdehyde => Succinate. Succinate semialdehyde + NAD+ + H2O <=> Succinate + NADH + H+ (R00713, EC 1.2.1.16). Catalysed by succinate-semialdehyde dehydrogenase / glutarate-semialdehyde dehydrogenase: CVT27_00665, gabD2 (CVT27_01120), gabD2 (CVT27_21165).
  Succinate semialdehyde => Succinate. Succinate semialdehyde + NADP+ + H2O <=> Succinate + NADPH + H+ (R00714, EC 1.2.1.16, 1.2.1.79). Catalysed by succinate-semialdehyde dehydrogenase / glutarate-semialdehyde dehydrogenase: CVT27_00665, gabD2.
  Dopamine => 3,4-Dihydroxyphenylacetaldehyde. Dopamine + H2O + Oxygen <=> 3,4-Dihydroxyphenylacetaldehyde + Ammonia + Hydrogen peroxide (R04300, EC 1.4.3.4). Catalysed by monoamine oxidase: CVT27_09790.
  3-Methoxytyramine => 3-Methoxy-4-hydroxyphenylacetaldehyde. 3-Methoxytyramine + H2O + Oxygen <=> 3-Methoxy-4-hydroxyphenylacetaldehyde + Hydrogen peroxide + Ammonia (R04890, EC 1.4.3.4). Catalysed by monoamine oxidase: CVT27_09790.
  L-Noradrenaline => 3,4-Dihydroxymandelaldehyde. L-Noradrenaline + H2O + Oxygen <=> 3,4-Dihydroxymandelaldehyde + Ammonia + Hydrogen peroxide (R02532, EC 1.4.3.4). Catalysed by monoamine oxidase: CVT27_09790.
  L-Normetanephrine => 3-Methoxy-4-hydroxyphenylglycolaldehyde. L-Normetanephrine + H2O + Oxygen <=> 3-Methoxy-4-hydroxyphenylglycolaldehyde + Ammonia + Hydrogen peroxide (R04893, EC 1.4.3.4). Catalysed by monoamine oxidase: CVT27_09790.
  L-Adrenaline => 3,4-Dihydroxymandelaldehyde. L-Adrenaline + H2O + Oxygen <=> 3,4-Dihydroxymandelaldehyde + Methylamine + Hydrogen peroxide (R02919, EC 1.4.3.4). Catalysed by monoamine oxidase: CVT27_09790.
  L-Metanephrine => 3-Methoxy-4-hydroxyphenylglycolaldehyde. L-Metanephrine + H2O + Oxygen <=> 3-Methoxy-4-hydroxyphenylglycolaldehyde + Hydrogen peroxide + Methylamine (R04894, EC 1.4.3.4). Catalysed by monoamine oxidase: CVT27_09790.
  3,4-Dihydroxyphenylethyleneglycol <=> 3,4-Dihydroxymandelaldehyde. 3,4-Dihydroxyphenylethyleneglycol + NAD+ <=> 3,4-Dihydroxymandelaldehyde + NADH + H+ (R04880, EC 1.1.1.1). Catalysed by S-(hydroxymethyl)glutathione dehydrogenase / alcohol dehydrogenase: CVT27_05150, CVT27_08220; alcohol dehydrogenase, propanol-preferring: CVT27_01525.

## Compounds on the reference map, across all species
Pyruvate; Succinate; L-Tyrosine; Fumarate; Phenol; Acetoacetate; Succinate semialdehyde; 3,4-Dihydroxy-L-phenylalanine; Tyramine; Hydroquinone; Homogentisate; L-Noradrenaline; 2,5-Dihydroxybenzoate; 4-Hydroxyphenylacetate; L-Adrenaline; 4-Coumarate; Dopaquinone; 4-Maleylacetoacetate; 3,5-Diiodo-L-tyrosine; 4-Fumarylacetoacetate; 3,4-Dihydroxyphenylacetate; 3-(4-Hydroxyphenyl)pyruvate; Maleic acid; L-Dopachrome; Thyroxine; Rosmarinate; Maleylpyruvate; N-Methyltyramine; Triiodothyronine; 3-Fumarylpyruvate; 3-Iodo-L-tyrosine; 2-Oxohept-3-enedioate; 4-Chlorophenylacetate; Dopamine; 4-Hydroxyphenylacetaldehyde; (R)-3-(4-Hydroxyphenyl)lactate; 3,4-Dihydroxyphenylacetaldehyde; 3-(3,4-Dihydroxyphenyl)pyruvate; 5-Carboxy-2-oxohept-3-enedioate; 5,6-Dihydroxyindole-2-carboxylate; 5-Carboxymethyl-2-hydroxymuconate; 3-Amino-3-(4-hydroxyphenyl)propanoate; 2-Hydroxy-5-carboxymethylmuconate semialdehyde; 4-(L-Alanin-3-yl)-2-hydroxy-cis,cis-muconate 6-semialdehyde; 5-(L-Alanin-3-yl)-2-hydroxy-cis,cis-muconate 6-semialdehyde; 4-Hydroxyphenylacetyl-CoA; 2-Hydroxy-3-(4-hydroxyphenyl)propenoate; 3,4-Dihydroxyphenylethyleneglycol; 3,4-Dihydroxymandelaldehyde; 5,6-Dihydroxyindole; Indole-5,6-quinone; 3,4-Dihydroxymandelate; 3-Methoxy-4-hydroxyphenylacetaldehyde; Homovanillate; 3-Methoxy-4-hydroxyphenylglycolaldehyde; 3-Methoxy-4-hydroxymandelate; Gentisate aldehyde; 3-Methoxytyramine; L-Metanephrine; L-Normetanephrine; 3-Hydroxyphenylacetate; 3-Methoxy-4-hydroxyphenylethyleneglycol; 4-Hydroxyphenylacetylglutamic acid; p-Hydroxyphenylacetylglycine; 2-Hydroxyhepta-2,4-dienedioate; 2-Carboxy-2,3-dihydro-5,6-dihydroxyindole; 4-Hydroxyphenylethanol; Salidroside; Stizolobate; Stizolobinate; Hordenine; 2,4-Dihydroxyhept-2-enedioate; 3,4-Dihydroxyphenylpropanoate; Cysteinyldopa; Phaeomelanin; Eumelanin; 5,6-Indolequinone-2-carboxylic acid; (R)-3-(3,4-Dihydroxyphenyl)lactate; Atromentin

## Related pathways
  Citrate cycle (TCA cycle); Phenylalanine metabolism; Phenylalanine, tyrosine and tryptophan biosynthesis; Pyruvate metabolism; Butanoate metabolism
